# Cell cycle organisation > organellar DNA replication > genome stability maintenance > DNA translocase (RecG)

Organism: Cenchrus purpureus
Source: MapMan bin assignment (PLAZA 5.0)

Genes assigned to this bin (2):
- GWHGAORA060421
- GWHGAORA024997

Identifier: 13.5.8.2
Parent bin: Cell cycle organisation > organellar DNA replication > genome stability maintenance
